Streptomycin biosynthesis in Klebsiella quasipneumoniae
Subsystem of Klebsiella_quasipneumoniae_IF2SW_P1 (RamanLab/Metabolic-Modelling-of-the-ISS-Microbiome), a genome-scale metabolic model of Klebsiella quasipneumoniae. It holds 4 reactions.
The model file names no subsystems; reactions are grouped by the subsystem or pathway that their identifiers have in BiGG, VMH, KEGG or MetaCyc, so a group may be only a fragment of its pathway.

- TTP + Glucose-1-phosphate → PPi + dTDPglucose in the cytosol. dTTP:alpha-D-glucose-1-phosphate thymidylyltransferase (EC 2.7.7.24), no gene assigned.
- dTDPglucose → H2O + dTDP-4-oxo-6-deoxy-D-glucose in the cytosol. dTDPglucose 4,6-hydro-lyase (EC 4.2.1.46), no gene assigned.
- dTDP-4-oxo-6-deoxy-D-glucose → dTDP-4-oxo-L-rhamnose in the cytosol. dTDP-4-dehydro-6-deoxy-D-glucose 3,5-epimerase (EC 5.1.3.13), no gene assigned.
- dTDP-4-oxo-L-rhamnose + NADPH + H+ → dTDP-rhamnose + NADP in the cytosol. dTDP-6-deoxy-L-mannose:NADP+ 4-oxidoreductase (EC 1.1.1.133), no gene assigned.